Organism: Rubinisphaera italica. Proteins placed by automatic annotation (unreviewed entries).

Sub-pathway: (S)-malate from fumarate
Step 1 of 1: fumarate hydratase (EC 4.2.1.2). Genes: fumC (Pan54_32350, A0A5C5XJI0)
  (S)-malate = fumarate + H2O [RHEA:12460]

Sub-pathway: isocitrate from oxaloacetate
Step 1 of 2: citrate synthase (unknown stereospecificity) (EC 2.3.3.16); citrate (Si)-synthase (EC 2.3.3.1). Genes: citZ (Pan54_31060, A0A5C5XJS2)
  oxaloacetate + acetyl-CoA + H2O = citrate + CoA + H(+) [RHEA:16845]
Step 2 of 2: aconitate hydratase (EC 4.2.1.3); 2-methylisocitrate dehydratase (EC 4.2.1.99). Genes: acn (Pan54_28450, A0A5C5XG43)
  citrate = D-threo-isocitrate [RHEA:10336]
  (2S,3R)-3-hydroxybutane-1,2,3-tricarboxylate = 2-methyl-cis-aconitate + H2O [RHEA:17941]

Sub-pathway: succinate from succinyl-CoA (ligase route)
Step 1 of 1: succinate--CoA ligase (ADP-forming) (EC 6.2.1.5); succinate--CoA ligase (GDP-forming) (EC 6.2.1.4). Genes: sucD_1 (Pan54_19590, A0A5C5XEK9), sucC (Pan54_19570, A0A5C5XH72)
  succinate + ATP + CoA = succinyl-CoA + ADP + phosphate [RHEA:17661]
  GTP + succinate + CoA = succinyl-CoA + GDP + phosphate [RHEA:22120]

Pathway: tricarboxylic acid cycle (carbohydrate metabolism) in Rubinisphaera italica.
